Aminoacyl-tRNA synthetases in Halorhabdus tiamatea SARL4B

Genome GCF_000470655.1 (Euryarchaeota); 21 of 26 orthologous groups present.

- AlaS, Alanyl-tRNA synthetase (COG0013; EC 6.1.1.7): HTIA_RS08585 (WP_044950757.1, 928 aa)
- AsnS, Aspartyl/asparaginyl-tRNA synthetase (COG0017; EC 6.1.1.22): HTIA_RS12230 (WP_008527503.1, 434 aa)
- ArgS, Arginyl-tRNA synthetase (COG0018; EC 6.1.1.19): HTIA_RS08235 (WP_008527565.1, 583 aa)
- CysS, Cysteinyl-tRNA synthetase (COG0215; EC 6.1.1.16): HTIA_RS00060 (WP_008525294.1, 496 aa)
- GatA, Asp-tRNAAsn/Glu-tRNAGln amidotransferase A subunit or related amidase (COG0154; EC 6.3.5.7): HTIA_RS00210 (WP_008525244.1, 436 aa)
- GatB, Asp-tRNAAsn/Glu-tRNAGln amidotransferase B subunit (COG0064): HTIA_RS12265 (WP_008527512.1, 495 aa)
- GatC, Asp-tRNAAsn/Glu-tRNAGln amidotransferase C subunit (COG0721): HTIA_RS00205 (WP_008525245.1, 92 aa)
- GRS1, Glycyl-tRNA synthetase (COG0423; EC 6.1.1.14): HTIA_RS07655 (WP_008527707.1, 588 aa)
- HisS, Histidyl-tRNA synthetase (COG0124; EC 6.1.1.21): HTIA_RS08295 (WP_008527553.1, 434 aa)
- IleS, Isoleucyl-tRNA synthetase (COG0060; EC 6.1.1.5): HTIA_RS09170 (WP_008523643.1, 1068 aa)
- LeuS, Leucyl-tRNA synthetase (COG0495; EC 6.1.1.4): HTIA_RS06950 (WP_008526140.1, 889 aa), HTIA_RS12775 (WP_008528081.1, 897 aa)
- LysS, Lysyl-tRNA synthetase (class I) (COG1384; EC 6.1.1.6): HTIA_RS08345 (WP_008525972.1, 546 aa)
- MetG, Methionyl-tRNA synthetase (COG0143; EC 6.1.1.10): HTIA_RS12805 (WP_008528487.1, 706 aa)
- PheS, Phenylalanyl-tRNA synthetase alpha subunit (COG0016; EC 6.1.1.20): HTIA_RS06845 (WP_008526172.1, 501 aa)
- PheT, Phenylalanyl-tRNA synthetase beta subunit (COG0072; EC 6.1.1.20): HTIA_RS06840 (WP_008526173.1, 582 aa)
- ProS, Prolyl-tRNA synthetase (COG0442; EC 6.1.1.15): HTIA_RS12060 (WP_008527120.1, 484 aa)
- SerS, Seryl-tRNA synthetase (COG0172; EC 6.1.1.11): HTIA_RS06660 (WP_008526220.1, 451 aa)
- TrpS, Tryptophanyl-tRNA synthetase (COG0180; EC 6.1.1.2): HTIA_RS06855 (WP_008526168.1, 537 aa)
- TyrS, Tyrosyl-tRNA synthetase (COG0162; EC 6.1.1.1): HTIA_RS11355 (WP_008523585.1, 345 aa)
- ThrS, Threonyl-tRNA synthetase (COG0441; EC 6.1.1.3): HTIA_RS01585 (WP_008524623.1, 620 aa)
- ValS, Valyl-tRNA synthetase (COG0525; EC 6.1.1.9): HTIA_RS01030 (WP_008525070.1, 894 aa)
Not found in this genome: AspS (COG0173), GlyS (COG0751), GlyQ (COG0752), LysU (COG1190), SepRS (COG2024)
